MapMan bin: Cell cycle organisation > mitosis and meiosis > meiotic recombination > meiotic crossover > class I interference-sensitive crossover pathway > pachytene checkpoint protein (PCH2/CRC1)
Species: Helianthus annuus
Database: MapMan bin assignment (PLAZA 5.0)
Identifier: 13.3.5.5.1.7
Parent bin: Cell cycle organisation > mitosis and meiosis > meiotic recombination > meiotic crossover > class I interference-sensitive crossover pathway

Genes assigned to this bin (2):
- HanXRQChr03g0075641
- HanXRQChr10g0296031
